Sulfur metabolism in Balaenoptera physalus

Class: Energy metabolism. Proteins placed by automatic annotation (unreviewed entries).

Member: sulfite oxidase (EC 1.8.3.1). Genes: E2I00_005307 (A0A643CAW1)
  sulfite + O2 + H2O = sulfate + H2O2 [RHEA:24600]
